Organism: Sorghum bicolor
Source: MapMan bin assignment (PLAZA 5.0)

Regulatory phosphorylation (4):
- LOC110433972 (probable protein phosphatase 2C 1)
- LOC110430223 (serine/threonine-protein kinase STN7, chloroplastic)
- LOC8075001 (probable protein phosphatase 2C 5)
- LOC8064141 (serine/threonine-protein kinase STN8, chloroplastic)

Regulatory acetylation (1):
- LOC8064146 (serotonin N-acetyltransferase 1, chloroplastic)

Non-photochemical quenching (9):
- LOC110436123 (zeaxanthin epoxidase, chloroplastic)
- LOC110436533 (chloroplastic lipocalin)
- LOC8054130 (uncharacterized LOC8054130)
- LOC8059505 (chloroplast envelope membrane protein)
- LOC8062389 (photosystem II 22 kDa protein, chloroplastic)
- LOC8070802 (violaxanthin de-epoxidase, chloroplastic)
- LOC8078021 (chloroplast envelope membrane protein)
- LOC8081067 (NHL repeat-containing protein 2)
- LOC8082640 (sanguinarine reductase)

Thylakoid grana stacking (10):
- LOC8075652 (protein CURVATURE THYLAKOID 1A, chloroplastic)
- LOC8079228 (protein CURVATURE THYLAKOID 1C, chloroplastic)
- LOC110429606 (uncharacterized LOC110429606)
- LOC8065769 (protein CURVATURE THYLAKOID 1A, chloroplastic)
- LOC110434911 (protein CURVATURE THYLAKOID 1A, chloroplastic-like)
- LOC8063724 (protein CURVATURE THYLAKOID 1D, chloroplastic)
- LOC110434674 (protein CURVATURE THYLAKOID 1D, chloroplastic-like)
- LOC110433388 (uncharacterized LOC110433388)
- LOC110434414 (protein CURVATURE THYLAKOID 1B, chloroplastic-like)
- LOC8077266 (protein CURVATURE THYLAKOID 1B, chloroplastic)

Factor activities (6):
LOC8068456, LOC8064954, LOC8079133, LOC8084899, LOC8069886, LOC8071203

MapMan bin: Photosynthesis > photophosphorylation > photosystem II > photosynthetic acclimation
Identifier: 1.1.1.5
Parent bin: Photosynthesis > photophosphorylation > photosystem II
Child terms with annotated genes: Photosynthesis > photophosphorylation > photosystem II > photosynthetic acclimation > regulatory phosphorylation (4); Photosynthesis > photophosphorylation > photosystem II > photosynthetic acclimation > regulatory acetylation (1); Photosynthesis > photophosphorylation > photosystem II > photosynthetic acclimation > non-photochemical quenching (NPQ) (9); Photosynthesis > photophosphorylation > photosystem II > photosynthetic acclimation > thylakoid grana stacking (10); Photosynthesis > photophosphorylation > photosystem II > photosynthetic acclimation > acclimation factor activities (6)
